Organism: Indolivaga capnocytophagoides. Proteins placed by automatic annotation (unreviewed entries).

Sub-pathway: glycerone phosphate from L-rhamnose
Step 1 of 3: L-rhamnose isomerase (EC 5.3.1.14). Genes: rhaA (E2605_13215, A0A4Y8KZR0)
  L-rhamnopyranose = L-rhamnulose [RHEA:23160]

Pathway: L-rhamnose degradation (carbohydrate degradation) in Indolivaga capnocytophagoides.
